Organism: Lachancea lanzarotensis. Proteins placed by automatic annotation (unreviewed entries).

Sub-pathway: GMP from XMP (L-Gln route)
Step 1 of 1: GMP synthase (glutamine-hydrolyzing) (EC 6.3.5.2). Genes: LALA0_S01e05116g (A0A0C7MK84)
  XMP + L-glutamine + ATP + H2O = GMP + L-glutamate + AMP + diphosphate + 2 H(+) [RHEA:11680]

Pathway: GMP biosynthesis (purine metabolism) in Lachancea lanzarotensis.
